Organism: Conexibacter arvalis. Proteins placed by automatic annotation (unreviewed entries).

Sub-pathway: UDP from UMP (UMPK route)
Step 1 of 1: UMP kinase (EC 2.7.4.22). Genes: pyrH (BDZ31_003242, A0A840IF52)
  UMP + ATP = UDP + ADP [RHEA:24400]

Sub-pathway: CTP from UDP
Step 2 of 2: CTP synthase (glutamine hydrolyzing) (EC 6.3.4.2). Genes: pyrG (BDZ31_004438, A0A840ILQ4)
  UTP + L-glutamine + ATP + H2O = CTP + L-glutamate + ADP + phosphate + 2 H(+) [RHEA:26426]
  L-glutamine + H2O = L-glutamate + NH4(+) [RHEA:15889]
  UTP + NH4(+) + ATP = CTP + ADP + phosphate + 2 H(+) [RHEA:16597]

Pathway: CTP biosynthesis via de novo pathway (pyrimidine metabolism) in Conexibacter arvalis.
